One subsystem of 2259134.3 (emmamglass/PATHGENN), a genome-scale metabolic model of Sutterella megalosphaeroides: 10 reactions and 8 genes.
The model file names no subsystems; reactions are grouped by the subsystem or pathway that their identifiers have in BiGG, VMH, KEGG or MetaCyc, so a group may be only a fragment of its pathway.
Gene identifiers with a prefix, such as slau:SLA_7486, appear to be sequence matches in KEGG and can belong to other species.

reaction | equation | compartment | EC | gene rule | PMID
CoA:apo-[acyl-carrier-protein] pantetheinephosphotransferase | apo-ACP + CoA <=> Adenosine 3-5-bisphosphate + ACP | cytosol | 2.7.8.-, 2.7.8.7 | slau:SLA_7486 | -
Acetolactate Synthase | 2 Pyruvate + H+ => ALCTT + CO2 | cytosol | 2.2.1.6 | rub:GBA63_11955 | -
ATP:pantothenate 4'-phosphotransferase | Pantetheine + ATP <=> Phosphopantetheine + ADP + H+ | cytosol | 2.7.1.33, 2.7.1.34 | sutt:SUTMEG_01910 | -
Pantetheine-Phosphate Adenylyltransferase | ATP + Phosphopantetheine => Dephospho-CoA + PPi | cytosol | 2.7.7.3 | sutt:SUTMEG_01070 | -
Dephospho-Coa Kinase | ATP + Dephospho-CoA => ADP + CoA + H+ | cytosol | 2.7.1.24 | ntt:TAO_1727 or sutt:SUTMEG_04090 | -
ATP:pantothenate 4'-phosphotransferase | PAN + ATP <=> ADP + H+ + 4-phosphopantothenate | cytosol | 2.7.1.33 | sutt:SUTMEG_01910 | -
(R)-4'-Phosphopantothenate:L-Cysteine Ligase | 4-phosphopantothenate + CTP + L-Cysteine => PPi + CMP + 2 H+ + (R)-4'-Phosphopantothenoyl-L-cysteine | cytosol | 6.3.2.5 | sutt:SUTMEG_05720 | -
N-[(R)-4'-Phosphopantothenoyl]-L-cysteine carboxy-lyase | (R)-4'-Phosphopantothenoyl-L-cysteine + H+ => Phosphopantetheine + CO2 | cytosol | 4.1.1.36 | sutt:SUTMEG_05720 | -
ATP:pantothenate 4'-phosphotransferase | N-Pantothenoylcysteine + ATP <=> ADP + H+ + (R)-4'-Phosphopantothenoyl-L-cysteine | cytosol | 2.7.1.33 | sutt:SUTMEG_01910 | -
2,3-Dihydroxy-3-methylbutanoate hydro-lyase | 2,3-Dihydroxy-isovalerate => H2O + 3-Methyl-2-oxobutanoate | cytosol | 4.2.1.9 | sutt:SUTMEG_08020 | -

Genes: slau:SLA_7486, rub:GBA63_11955, sutt:SUTMEG_05720, sutt:SUTMEG_01910, sutt:SUTMEG_01070, sutt:SUTMEG_08020, ntt:TAO_1727, sutt:SUTMEG_04090

Subsystem: Pantothenate and CoA biosynthesis